A KEGG organism pathway
Organism: Paenibacillus salivarius (Prokaryotes > Bacteria > Bacilli > Paenibacillus)
Projected from a reference pathway through KEGG orthologs, so not all of it need apply to this organism.
Only part of this genome's gene assignments is listed here.

Reactions:
Glycerone phosphate => D-Glyceraldehyde 3-phosphate. D-Glyceraldehyde 3-phosphate <=> Glycerone phosphate (R01015, EC 5.3.1.1). Catalysed by triosephosphate isomerase (TIM): tpiA (ACSFXJ_01045).

This pathway is Inositol phosphate metabolism - Paenibacillus salivarius.
KEGG pathway pady00562
Class: Metabolism > Carbohydrate metabolism
